Glutathione metabolism - Piezobacter thermophilus JCM 14636
KEGG pathway pthr00480
Organism: Piezobacter thermophilus JCM 14636 (Prokaryotes > Bacteria > Alphaproteobacteria > Rhodobacterales)
Genes are placed on KEGG's reference pathway by orthology. The organism may not use every step.
Only part of this genome's gene assignments is listed here.
Class: Metabolism > Metabolism of other amino acids

[Reactions]
* NADPH + Glutathione disulfide => NADP+ + Glutathione. 2 Glutathione + NADP+ <=> Glutathione disulfide + NADPH + H+ (R00115, EC 1.8.1.7). Catalysed by glutathione reductase (NADPH): gor (JCM14636_08520).
